A KEGG organism pathway
Organism: Mycosarcoma maydis (Eukaryotes > Fungi > Basidiomycetes > Ustilaginomycetes)
Derived from the reference map by orthology, which does not show that the pathway is active here.
Only part of this genome's gene assignments is listed here.

## Reaction sequence 1 (genes listed for only part of it)
(1) Formaldehyde => Glycerone. Reaction R01440.
(2) Glycerone => Glycerone phosphate. ATP + Glycerone <=> ADP + Glycerone phosphate (R01011, EC 2.7.1.29). Catalysed by triose/dihydroxyacetone kinase / FAD-AMP lyase (cyclizing): UMAG_00109.
(3) Glycerone phosphate <=> D-Fructose 1,6-bisphosphate. D-Fructose 1,6-bisphosphate <=> Glycerone phosphate + D-Glyceraldehyde 3-phosphate (R01068, EC 4.1.2.13). Catalysed by fructose-bisphosphate aldolase, class II: UMAG_00674.
(4) D-Fructose 1,6-bisphosphate => D-Fructose 6-phosphate. D-Fructose 1,6-bisphosphate + H2O <=> D-Fructose 6-phosphate + Orthophosphate (R00762, EC 3.1.3.11). Catalysed by fructose-1,6-bisphosphatase I: UMAG_02703.

## Reaction sequence 2 (genes listed for only part of it)
(1) 3-Phospho-D-glycerate => 3-Phosphonooxypyruvate. 3-Phospho-D-glycerate + NAD+ <=> 3-Phosphonooxypyruvate + NADH + H+ (R01513, EC 1.1.1.95). Catalysed by D-3-phosphoglycerate dehydrogenase / 2-oxoglutarate reductase: UMAG_01233.
(2) 3-Phosphonooxypyruvate => O-Phospho-L-serine. O-Phospho-L-serine + 2-Oxoglutarate <=> 3-Phosphonooxypyruvate + L-Glutamate (R04173, EC 2.6.1.52). Catalysed by phosphoserine aminotransferase: UMAG_05531.
(3) O-Phospho-L-serine => L-Serine. Reaction R00582.

## Further reactions
- Glycine => L-Serine. 5,10-Methylenetetrahydrofolate + Glycine + H2O <=> Tetrahydrofolate + L-Serine (R00945, EC 2.1.2.1). Catalysed by glycine hydroxymethyltransferase: UMAG_10586.
- L-Serine => Hydroxypyruvate. L-Serine + Glyoxylate <=> Hydroxypyruvate + Glycine (R00588, EC 2.6.1.45). Catalysed by alanine-glyoxylate transaminase / serine-glyoxylate transaminase / serine-pyruvate transaminase: UMAG_10290.
- 2-Phospho-D-glycerate <=> Phosphoenolpyruvate. 2-Phospho-D-glycerate <=> Phosphoenolpyruvate + H2O (R00658, EC 4.2.1.11). Catalysed by enolase 1/2/3: UMAG_03356.
- Acetate <=> Acetyl phosphate. ATP + Acetate <=> ADP + Acetyl phosphate (R00315, EC 2.7.2.1). Catalysed by acetate kinase: UMAG_03413.
- Acetate <=> Acetyl-CoA. ATP + Acetate + CoA <=> AMP + Diphosphate + Acetyl-CoA (R00235, EC 6.2.1.1). Catalysed by acetyl-CoA synthetase: UMAG_03069.
- D-Fructose 6-phosphate => D-Fructose 1,6-bisphosphate. ATP + D-Fructose 6-phosphate <=> ADP + D-Fructose 1,6-bisphosphate (R00756, EC 2.7.1.11). Catalysed by 6-phosphofructokinase 1: UMAG_02512.
- L-Serine => 5,10-Methylenetetrahydromethanopterin. L-Serine + 5,6,7,8-Tetrahydromethanopterin <=> 5,10-Methylenetetrahydromethanopterin + Glycine + H2O (R09099, EC 2.1.2.1). Catalysed by glycine hydroxymethyltransferase: UMAG_10586.
- 2-Phospho-D-glycerate <=> 3-Phospho-D-glycerate (R01518, EC 5.4.2.11). Catalysed by 2,3-bisphosphoglycerate-dependent phosphoglycerate mutase: UMAG_05339.
- Formate => CO2. Formate + NAD+ <=> H+ + CO2 + NADH (R00519, EC 1.17.1.9). Catalysed by formate dehydrogenase: UMAG_05170.
- S-(Hydroxymethyl)glutathione => S-Formylglutathione. S-(Hydroxymethyl)glutathione + NAD+ <=> S-Formylglutathione + NADH + H+ (R06983, EC 1.1.1.284). Catalysed by S-(hydroxymethyl)glutathione dehydrogenase / alcohol dehydrogenase: UMAG_10973.
- S-Formylglutathione => Formate. S-Formylglutathione + H2O <=> Formate + Glutathione (R00527, EC 3.1.2.12). Catalysed by S-formylglutathione hydrolase: UMAG_04430.

This pathway is Methane metabolism - Mycosarcoma maydis.
KEGG pathway uma00680
Class: Metabolism > Energy metabolism
